Ligand: ctnna2
Organism: Xenopus tropicalis
Protein name: Catenin alpha-2

Receptors in cell-cell communication lists:
- nrxn1: listed by ConnectomeDB2025; inferred from the human pair; PMID 20064387, 20064388, 20519524, 21424692, 30262834
- nrxn2: listed by ConnectomeDB2025; inferred from the human pair; PMID 20519524, 21424692
- nrxn3: listed by ConnectomeDB2025; inferred from the human pair; PMID 20519524